A KEGG organism pathway
Organism: Acidianus manzaensis (Prokaryotes > Archaea > Thermoproteota > Acidianus)
Projected from a reference pathway through KEGG orthologs, so not all of it need apply to this organism.

## Reactions
* D-Ribose 5-phosphate + D-Glyceraldehyde 3-phosphate + L-Glutamine => Pyridoxal phosphate. D-Ribose 5-phosphate + D-Glyceraldehyde 3-phosphate + L-Glutamine <=> Pyridoxal phosphate + L-Glutamate + 3 H2O + Orthophosphate (R10089, EC 4.3.3.6). Catalysed by pyridoxal 5'-phosphate synthase pdxS subunit: B6F84_09935; pyridoxal 5'-phosphate synthase pdxT subunit: B6F84_09930.
* O-Phospho-4-hydroxy-L-threonine => 4-Hydroxy-L-threonine. O-Phospho-4-hydroxy-L-threonine + H2O <=> 4-Hydroxy-L-threonine + Orthophosphate (R05086, EC 4.2.3.1). Catalysed by threonine synthase: B6F84_11265, B6F84_11790.

Name of this pathway: Vitamin B6 metabolism - Acidianus manzaensis
KEGG pathway aman00750
Class: Metabolism > Metabolism of cofactors and vitamins

## Modules complete in this genome
* Pyridoxal phosphate biosynthesis, R5P + glyceraldehyde-3P + glutamine => pyridoxal-P (M00916)
